Organism: Arabidopsis thaliana
Source: MapMan bin assignment (Mercator4 X4, Ensembl Plants 39)

Genes assigned to this bin (1):
- GMII (golgi alpha-mannosidase II)

MapMan bin: Protein modification > N-linked glycosylation > complex N-glycan maturation > class-II alpha-mannosidase II
Identifier: 18.1.6.4
Parent bin: Protein modification > N-linked glycosylation > complex N-glycan maturation
